beta-Alanine metabolism - Clostridium scindens
KEGG pathway csci00410
Organism: Clostridium scindens (Prokaryotes > Bacteria > Clostridia > Lachnoclostridium)
The steps and any description are KEGG's general ones. This genome's genes are matched to them by orthology.
Class: Metabolism > Metabolism of other amino acids

Reactions
5,6-Dihydrouracil <=> 3-Ureidopropionate. 5,6-Dihydrouracil + H2O <=> 3-Ureidopropionate (R02269, EC 3.5.2.2). Catalysed by dihydropyrimidinase: HDCHBGLK_02488.
3-Aminopropanal => beta-Alanine. 3-Aminopropanal + NAD+ + H2O <=> beta-Alanine + NADH + H+ (R00904, EC 1.2.1.3). Catalysed by aldehyde dehydrogenase (NAD+): betB (HDCHBGLK_02275).
4-Aminobutyraldehyde => 4-Aminobutanoate. 4-Aminobutyraldehyde + NAD+ + H2O <=> 4-Aminobutanoate + NADH + H+ (R02549, EC 1.2.1.3). Catalysed by aldehyde dehydrogenase (NAD+): betB.
